Organism: Micromonospora chokoriensis. Proteins placed by automatic annotation (unreviewed entries).

Sub-pathway: XMP from IMP
Step 1 of 1: IMP dehydrogenase (EC 1.1.1.205). Genes: guaB (GA0070612_2019, A0A1C4W194)
  IMP + NAD(+) + H2O = XMP + NADH + H(+) [RHEA:11708]

Pathway: XMP biosynthesis via de novo pathway (purine metabolism) in Micromonospora chokoriensis.
